AMP biosynthesis via salvage pathway in Campylobacter portucalensis

Class: Purine metabolism. Proteins placed by automatic annotation (unreviewed entries).

Sub-pathway: AMP from ADP
Step 1 of 1: adenylate kinase (EC 2.7.4.3). Genes: adk (F1B92_02165, A0A6L5WIC4)
  AMP + ATP = 2 ADP [RHEA:12973]

Sub-pathway: AMP from adenine
Step 1 of 1: adenine phosphoribosyltransferase (EC 2.4.2.7). Genes: apt (F1B92_06100, A0A6L5WIG9)
  AMP + diphosphate = 5-phospho-alpha-D-ribose 1-diphosphate + adenine [RHEA:16609]
